Protein export - Kurthia sp. 11kri321
KEGG pathway kur03060
Organism: Kurthia sp. 11kri321 (Prokaryotes > Bacteria > Bacilli > Kurthia)
Genes are placed on KEGG's reference pathway by orthology. The organism may not use every step.
Class: Genetic Information Processing > Folding, sorting and degradation

Genes:
secY (ASO14_57): preprotein translocase, SecY subunit [K03076]
secE (ASO14_23): preprotein translocase, SecE subunit [K03073]
secG (ASO14_615): preprotein translocase, SecG subunit [K03075]
secDF (ASO14_1024): export membrane protein secDF [K12257]
yajC (ASO14_1021): preprotein translocase, YajC subunit [K03210]
oxaA (ASO14_284): membrane protein oxaA [K03217]
secA (ASO14_2403): preprotein translocase, SecA subunit [K03070; EC 7.4.2.8]
ffh (ASO14_2176): signal recognition particle protein [K03106; EC 3.6.5.4]
ftsY (ASO14_2178): signal recognition particle-docking protein FtsY [K03110]
arsA (ASO14_1482): arsenical pump-driving ATPase [K01551; EC 7.3.2.7, 7.3.-.-]
tatAy (ASO14_337): sec-independent translocase tatAy domain protein [K03116]
tatC (ASO14_338): twin arginine-targeting protein translocase TatC [K03118]
lepB (ASO14_2170): signal peptidase I [K03100; EC 3.4.21.89]
lepB (ASO14_221): signal peptidase I [K03100; EC 3.4.21.89]
lspA (ASO14_2222): signal peptidase II [K03101; EC 3.4.23.36]
